Xam_BiGG_minimal_media (davidoctaviobotero/Xpm_metabolic_model): Threonine and Lysine Metabolism
Organism: Xanthomonas phaseoli pv. manihotis str. CIO151
10 reactions and 11 genes.
The model file names no subsystems; reactions are grouped by the subsystem or pathway that their identifiers have in BiGG, VMH, KEGG or MetaCyc, so a group may be only a fragment of its pathway.

1. Aspartate-semialdehyde dehydrogenase (ASAD), EC 1.2.1.11
   NADPH + H+ + 4-Phospho-L-aspartate -> L-Aspartate 4-semialdehyde + NADP+ + Phosphate  (cytosol)
   Genes: 1185660.4.peg.2630 or 1185660.4.peg.2630

2. Aspartate kinase (ASPK), EC 2.7.2.4
   ADP C10H12N5O10P2 + 4-Phospho-L-aspartate <-> L-Aspartate + ATP C10H12N5O13P3  (cytosol)
   Genes: (1185660.4.peg.3122 or 1185660.4.peg.1860) or 1185660.4.peg.2004

3. Diaminopimelate decarboxylase (DAPDC), EC 4.1.1.20
   CO2 + L-Lysine <-> H+ + Meso-2,6-Diaminoheptanedioate  (cytosol)
   Genes: 1185660.4.peg.3122

4. Diaminopimelate epimerase (DAPE), EC 5.1.1.7
   Meso-2,6-Diaminoheptanedioate <-> LL-2,6-Diaminoheptanedioate  (cytosol)
   Genes: 1185660.4.peg.659

5. Succinyl-diaminopimelate desuccinylase (SDPDS), EC 3.5.1.18
   N-Succinyl-LL-2,6-diaminoheptanedioate + H2O <-> LL-2,6-Diaminoheptanedioate + Succinate  (cytosol)
   Genes: 1185660.4.peg.1289

6. Homoserine kinase (HSK), EC 2.7.1.39
   O-Phospho-L-homoserine + ADP C10H12N5O10P2 + H+ <-> L-Homoserine + ATP C10H12N5O13P3  (cytosol)
   Genes: 1185660.4.peg.1861

7. Succinyldiaminopimelate transaminase (SDPTA), EC 2.6.1.17
   2-Oxoglutarate + N-Succinyl-LL-2,6-diaminoheptanedioate <-> N-Succinyl-2-L-amino-6-oxoheptanedioate + L-Glutamate  (cytosol)
   Genes: 1185660.4.peg.2157

8. Tetrahydrodipicolinate succinylase (THDPS), EC 2.3.1.117
   CoA + N-Succinyl-2-L-amino-6-oxoheptanedioate -> 2,3,4,5-Tetrahydrodipicolinate + Succinyl-CoA + H2O  (cytosol)
   Genes: 1185660.4.peg.1287 or 1185660.4.peg.1287

9. Threonine synthase (THRS), EC 4.2.3.1
   O-Phospho-L-homoserine + H2O -> L-Threonine + Phosphate  (cytosol)
   Genes: 1185660.4.peg.1865

10. Threonine aldolase (THRA), EC 4.1.2.48, 4.1.2.5
   L-Threonine <-> Acetaldehyde + Glycine  (cytosol)
   Genes: 1185660.4.peg.450

Genes: 1185660.4.peg.2630, 1185660.4.peg.3122, 1185660.4.peg.1860, 1185660.4.peg.2004, 1185660.4.peg.659, 1185660.4.peg.1861, 1185660.4.peg.1289, 1185660.4.peg.2157, 1185660.4.peg.1287, 1185660.4.peg.450, 1185660.4.peg.1865